AMP biosynthesis via salvage pathway in Trypanosoma brucei brucei TREU927

Class: Purine metabolism. Proteins placed by automatic annotation (unreviewed entries).

Sub-pathway: AMP from adenosine
Step 1 of 1: adenosine kinase (EC 2.7.1.20). Genes: Tb06.4M18.780 (Q584S0), Tb06.4M18.700 (Q584S6)
  adenosine + ATP = AMP + ADP + H(+) [RHEA:20824]
